EMBL GEMs Lactobacillus hayakitensis DSM 18933 JCM 14209: genome-scale metabolic model of Lactobacillus hayakitensis DSM 18933 JCM 14209
Built automatically with CarveMe from the RefSeq genome (Machado et al. 2018, PMID 30192979).

The model has 852 reactions, 692 metabolites and 269 genes. Metabolites by compartment: cytosol 473, extracellular space 134, periplasm 85.
The model file names no subsystems; reactions are grouped by the subsystem or pathway that their identifiers have in BiGG, VMH, KEGG or MetaCyc, so a group may be only a fragment of its pathway.

Subsystems (reactions, genes):
- Exchange and demand reactions: 135, 0
- Cell Envelope Biosynthesis: 86, 25
- Glycerophospholipid metabolism: 76, 5
- Transport: 72, 51
- Nucleotide Salvage Pathway: 54, 21
- Cofactor and Prosthetic Group Biosynthesis: 46, 25
- Transport, Inner Membrane: 43, 13
- Alternate Carbon Metabolism: 42, 26
- Transport, extracellular: 38, 15
- Transport, Outer Membrane Porin: 28, 1
- Glycolysis / Gluconeogenesis: 19, 22
- Methionine Metabolism: 15, 8
- Inorganic Ion Transport and Metabolism: 12, 4
- Membrane Metabolism: 9, 0
- Threonine and Lysine Metabolism: 8, 6
- Reactions with no subsystem: 8, 6
- Membrane Lipid Metabolism: 7, 8
- Amino acids and related molecules: 7, 5
- Cysteine Metabolism: 7, 5
- Purine and Pyrimidine Biosynthesis: 7, 6
- Pyruvate metabolism: 6, 4
- Nucleotides and nucleic acids: 6, 2
- Carbohydrates and related molecules: 6, 5
- Sterol Biosynthesis: 6, 3
- Pentose phosphate pathway: 6, 7
- Oxidative Phosphorylation: 5, 4
- Murein Recycling: 4, 1
- Folate Metabolism: 4, 2
- Murein Biosynthesis: 4, 3
- Citric Acid Cycle: 3, 1
- Nucleotide Metabolism: 3, 3
- Transport, Outer Membrane: 3, 1
- Alanine and Aspartate Metabolism: 3, 3
- Butanoate metabolism: 3, 1
- Pyrimidine metabolism: 3, 1
- Energy Metabolism: 3, 0
- Anaplerotic Reactions: 3, 3
- ATP-driven transport: 2, 4
- Aromatic Compound degradation: 2, 0
- Fatty acid synthesis: 2, 0
- Purine metabolism: 2, 1
- Polyprenyl Metabolism: 2, 1
- Fatty Acid Metabolism: 2, 0
- Galactose metabolism: 2, 0
- Methylglyoxal Metabolism: 2, 0
- Vitamins and Cofactor Biosynthesis: 2, 1
- Biomass and maintenance functions: 2, 2
- Gluconeogenesis: 2, 1
- Arginine and proline metabolism: 1, 1
- Carbohydrate Metabolism: 1, 1
- Valine, leucine, and isoleucine metabolism: 1, 0
- Pyruvate Met: 1, 1
- Nucleotides: 1, 1
- Redox Metabolism: 1, 1
- ARG transport: 1, 1
- Alternate Carbon and Nitrogen source, Amines and Polyamines Metabolism: 1, 0
- Other Amino Acid Metabolism: 1, 1
- Secondary transporters: 1, 0
- Glycerolipid metabolism: 1, 1
- Tetrahydrobiopterin: 1, 1
- Fructose and mannose metabolism: 1, 1
- Phosphate and sulfur: 1, 0
- Membrane bioenergetics: 1, 1
- Glycine, serine and threonine metabolism: 1, 0
- One carbon pool by folate: 1, 0
- Putative Transporters: 1, 0
- Glutamate metabolism: 1, 1
- Glyoxylate Metabolism: 1, 1
- Glycine and Serine Metabolism: 1, 1
- Glutathione metabolism: 1, 1
- ICIT transport: 1, 0
- Terpenoid backbone biosynthesis: 1, 0
- Inositol phosphate metabolism: 1, 0
- Starch and sucrose metabolism: 1, 1
- Nicotinate and nicotinamide metabolism: 1, 1
- Nitrogen metabolism: 1, 0
- Folate biosynthesis: 1, 0
- TCA cycle: 1, 2
- Homogentisate Pathway: 1, 0
- Amino Acid Metabolism: 1, 0
- Histidine metabolism: 1, 1
- Raffinose Metabolism: 1, 1
- Oxidoreduction of electron transfer metabolites: 1, 0
- SUC transport: 1, 0
- Glycine, serine, alanine, and threonine metabolism: 1, 1
- Thiamine metabolism: 1, 0
- Tryptophan metabolism: 1, 1
- Aminosugar metabolism: 1, 1

Biomass reaction Biomass reaction: 0.000215957 10-Formyltetrahydrofolate + 0.497466 L-Alanine + 0.000215957 S-Adenosyl-L-methionine + 0.286451 L-Arginine + 0.233442 L-Asparagine + 0.233442 L-Aspartate + 52.4155 ATP + 0.00504062 Calcium + 0.00504062 Chloride + 0.000557809 Coenzyme A + 9.68419e-05 Co2+ + 0.129292 CTP + 0.000686609 Cu2+ + 0.0886878 L-Cysteine + 0.0253397 DATP + 0.0261638 DCTP + 0.0261638 DGTP + 0.0253397 DTTP + 0.000215957 Flavin adenine dinucleotide oxidized + 0.00650293 Fe2+ + 0.00756142 Fe3+ + 0.254849 L-Glutamine + 0.254849 L-Glutamate + 0.59329 Glycine + 0.208303 GTP + 47.0666 H2O + 0.0917461 L-Histidine + 0.281354 L-Isoleucine + 0.189029 Potassium + 0.436303 L-Leucine + 0.332324 L-Lysine + 0.148832 L-Methionine + 0.00840103 Magnesium + 0.000215957 5,10-Methylenetetrahydrofolate + 0.000669178 Mn2+ + 9.68419e-05 Menaquinol 8 + 0.00177318 Nicotinamide adenine dinucleotide + 0.000432883 Nicotinamide adenine dinucleotide phosphate + 0.179414 L-Phenylalanine + 0.214074 L-Proline + 0.000215957 Pyridoxal 5'-phosphate + 0.000215957 Riboflavin + 0.208977 L-Serine + 0.004201 Sulfate + 0.000215957 5,6,7,8-Tetrahydrofolate + 0.000215957 Thiamine diphosphate + 0.245675 L-Threonine + 0.0550478 L-Tryptophan + 0.133541 L-Tyrosine + 0.0968419 Undecaprenyl-diphospho-N-acetylmuramoyl-(N-acetylglucosamine)-L-ala-D-glu-meso-2,6-diaminopimeloyl-D-ala-D-ala + 0.139553 UTP + 0.409798 L-Valine + 0.000330231 Zinc => 52.2462 ADP + 52.2462 H+ + 52.242 Phosphate + 0.749462 Diphosphate